Porphyria Variegata (PV) (SMP0120544, PW121800)

Organism: Mus musculus
Category: Metabolite Pathway / Disease
Propagated by homology from PW000175

Summary
Porphyria variegata (PV) is a rare inborn error of metabolism (IEM) which arises from a defective gene called PPOX. PPOX is responsible for protoporphyrinogen oxidase. A defect in this enzyme results in the build up of several compounds, including porphobilinogen, 5-aminolevulinic acid, and in feces and urine, porphyrin and coproporphyrin. Of the wide range of symptoms which present themselves in affected individuals, some include abdominal pain, vomiting, and diarrhea. As well as seizures, hallucinations and skin sensitivity to light. Indeed, the skin sensitivity can be so extreme that skin pigmentation changes, scarring and blistering and even hair growth can ensue on exposed areas.

Steps
1. Glycine + Succinyl-CoA => 5-Aminolevulinic acid + Carbon dioxide; catalysed by Serine palmitoyltransferase 3 (Sptlc3); EC 2.3.1.37; in Cytosol
2. 5-Aminolevulinic acid => Porphobilinogen + 2 Water; catalysed by Delta-aminolevulinic acid dehydratase (Alad); EC 4.2.1.24; in Cytosol
3. 4 Porphobilinogen + Water => 4 Ammonia + Hydroxymethylbilane; catalysed by Porphobilinogen deaminase (Hmbs); EC 2.5.1.61; in Cytosol
4. Hydroxymethylbilane => Uroporphyrinogen I; in Cytosol
5. Uroporphyrinogen I => Uroporphyrin I; in Cytosol
6. Uroporphyrinogen I => 4 Carbon dioxide + Coproporphyrinogen I; catalysed by Uroporphyrinogen decarboxylase (Urod); EC 4.1.1.37; in Cytosol
7. Coproporphyrinogen I => Coproporphyrin I; in Cytosol
8. Hydroxymethylbilane => Uroporphyrinogen III + Water; catalysed by Uroporphyrinogen-III synthase (Uros); EC 4.2.1.75; in Cytosol
9. Uroporphyrinogen III => Uroporphyrin III; in Cytosol
10. Uroporphyrinogen III => 4 Carbon dioxide + Coproporphyrinogen III; catalysed by Uroporphyrinogen decarboxylase (Urod); EC 4.1.1.37; in Cytosol
11. Transport: Coproporphyrinogen III [Cytosol] => Coproporphyrinogen III [Mitochondrion]
12. Coproporphyrinogen III => Coproporphyrin III; in Cytosol
13. 2 Water + 4 Fe3+ => 4 Fe2+ + 4 Hydrogen + Oxygen; catalysed by Ferritin heavy polypeptide-like 17 (Fthl17e); EC 1.16.3.1; in Mitochondrion
14. Coproporphyrinogen III + 2 Hydrogen + Oxygen => 2 Carbon dioxide + 2 Water + Protoporphyrinogen IX; catalysed by Oxygen-dependent coproporphyrinogen-III oxidase, mitochondrial (Cpox); EC 1.3.3.3; in Mitochondrion
15. 3 Oxygen + Protoporphyrinogen IX => Protoporphyrin IX + 3 Hydrogen peroxide; EC 1.3.3.4
16. Transport: Protoporphyrin IX [Mitochondrial Matrix] => Protoporphyrin IX [Mitochondrial Inner Membrane]
17. Fe2+ + Protoporphyrin IX => 2 Hydrogen + Heme; catalysed by Ferrochelatase, mitochondrial (Fech); EC 4.99.1.1; in Mitochondrion
18. Transport: Heme [Mitochondrion] => Heme [Cytosol]
19. Farnesyl pyrophosphate + Heme => Heme O; catalysed by Protoheme IX farnesyltransferase, mitochondrial (Cox10); EC 2.5.1.-; in Cytosol
20. Heme O => Heme A; catalysed by Cytochrome c oxidase assembly protein COX15 homolog (Cox15); in Mitochondrion
21. 3 Oxygen + 3 AH2 + Heme => 3 A + Fe2+ + Biliverdin + Carbon monoxide + 3 Water; catalysed by Heme oxygenase 2 (Hmox2); EC 1.14.99.3; in Cytosol
22. NAD + Biliverdin => NADH + Bilirubin; catalysed by Biliverdin reductase A (Blvra); EC 1.3.1.24; in Cytosol
23. Bilirubin + Uridine diphosphate glucuronic acid => Uridine 5'-diphosphate + Bilirubin diglucuronide; catalysed by 2-hydroxyacylsphingosine 1-beta-galactosyltransferase (Ugt8a); EC 2.4.1.17; in Cytosol
24. Bilirubin diglucuronide + Water => Alcohol + Urobilinogen; catalysed by Beta-glucuronidase (Gusb); EC 3.2.1.31; in Cytosol

Linked pathways
Glycine and Serine Metabolism (SMP0000004) via Glycine

Proteins
Serine palmitoyltransferase 3 (Sptlc3, Q8BG54); Porphobilinogen deaminase (Hmbs, P22907); Delta-aminolevulinic acid dehydratase (Alad, P10518); Biliverdin reductase A (Blvra, Q9CY64); Beta-glucuronidase (Gusb, P12265); Cytochrome c oxidase assembly protein COX15 homolog (Cox15, Q8BJ03); Heme oxygenase 2 (Hmox2, O70252); Ferrochelatase, mitochondrial (Fech, P22315); Protoheme IX farnesyltransferase, mitochondrial (Cox10, Q8CFY5); Oxygen-dependent coproporphyrinogen-III oxidase, mitochondrial (Cpox, P36552); Ferritin heavy polypeptide-like 17 (Fthl17e, Q99MX2); Uroporphyrinogen-III synthase (Uros, P51163); Uroporphyrinogen decarboxylase (Urod, P70697); 2-hydroxyacylsphingosine 1-beta-galactosyltransferase (Ugt8a, Q64676)

Metabolites
5-Aminolevulinic acid; A; AH2; Alcohol; Ammonia; Bilirubin; Bilirubin diglucuronide; Biliverdin; Carbon dioxide; Carbon monoxide; Coproporphyrin I; Coproporphyrin III; Coproporphyrinogen I; Coproporphyrinogen III; Farnesyl pyrophosphate; Fe2+; Fe3+; Glycine; Heme; Heme A; Heme O; Hydrogen; Hydrogen peroxide; Hydroxymethylbilane; NAD; NADH; Oxygen; Porphobilinogen; Protoporphyrin IX; Protoporphyrinogen IX; Succinyl-CoA; Uridine 5'-diphosphate; Uridine diphosphate glucuronic acid; Urobilinogen; Uroporphyrin I; Uroporphyrin III; Uroporphyrinogen I; Uroporphyrinogen III; Water

References
PMID 814414, PMID 2768242, PMID 16141072, PMID 21183079, PMID 7607680, PMID 7873885, PMID 15489334, PMID 8325637, PMID 2246229, PMID 1704134